Organism: Silvanigrella aquatica. Proteins placed by automatic annotation (unreviewed entries).

Sub-pathway: N-formimidoyl-L-glutamate from L-histidine
Step 1 of 3: histidine ammonia-lyase (EC 4.3.1.3). Genes: AXG55_13695 (A0A1L4D3X9)
  L-histidine = trans-urocanate + NH4(+) [RHEA:21232]
Step 2 of 3: urocanate hydratase (EC 4.2.1.49). Genes: AXG55_10870 (A0A1L4D2F9)
  4-imidazolone-5-propanoate = trans-urocanate + H2O [RHEA:13101]

Pathway: L-histidine degradation into L-glutamate (amino-acid degradation) in Silvanigrella aquatica.
